N-acetylmuramate degradation in Streptomyces fagopyri

Class: Amino-sugar metabolism. Proteins placed by automatic annotation (unreviewed entries).

Member: N-acetylmuramic acid 6-phosphate etherase (EC 4.2.1.126). Genes: murQ (GFH48_22590, A0A5Q0LF86)
  N-acetyl-D-muramate 6-phosphate + H2O = N-acetyl-D-glucosamine 6-phosphate + (R)-lactate [RHEA:26410]
